One subsystem of AGORA2 Fructobacillus tropaeoli F214 1, a genome-scale metabolic model of Fructobacillus tropaeoli F214 1, version 2.01: 15 reactions and 14 genes.

reaction | equation | compartment | EC | gene rule | PMID
Acetyl-CoA:carbon-dioxide ligase (ADP-forming) | Acetyl-CoA + Carboxybiotin-carboxyl-carrier protein => Holocarboxylase (biotin covalent bound to Lys residue of apoC) + Malonyl-CoA | cytosol | 6.4.1.2 | AOQ32_RS04490 and AOQ32_RS04485 | -
acetate kinase | Acetate + ATP <=> Acetyl phosphate + ADP | cytosol | 2.7.2.1 | AOQ32_RS03660 | -
phosphotransacetylase | Acetyl-CoA + phosphate <=> Acetyl phosphate + CoA | cytosol | 2.3.1.8 | AOQ32_RS01145 | -
alcohol dehydrogenase (glycerol) | D-Glyceraldehyde + H+ + NADH <=> Glycerol + NAD+ | cytosol | 1.1.1.1 | AOQ32_RS00435 or AOQ32_RS07500 | -
alcohol dehydrogenase (butanol) | butanol + NAD+ <=> Butanal + H+ + NADH | cytosol | 1.1.1.- | unknown gene and AOQ32_RS00345 | -
D-Lactate dehydrogenase irreversible | 2 Ferricytochrome c + D-lactate => 2 Ferrocytochrome C + 2 H+ + Pyruvate | cytosol | 1.1.2.4, 1.1.2.5 | AOQ32_RS05535 or AOQ32_RS05530 | -
D-Lactate Dehydrogenase | D-lactate + NAD+ <=> H+ + NADH + Pyruvate | cytosol | 1.1.1.28 | AOQ32_RS05530 or AOQ32_RS05535 | -
pyruvate decarboxylase | H+ + Pyruvate => Acetaldehyde + CO2 | cytosol | 4.1.1.1 | AOQ32_RS06595 | -
pyruvate oxidase | H+ + O2 + phosphate + Pyruvate => Acetyl phosphate + CO2 + Hydrogen peroxide | cytosol | 1.2.3.3 | AOQ32_RS01975 | -
D-lactate dehydrogenase | D-lactate + Ubiquinone-8 => Pyruvate + Ubiquinol-8 | cytosol | 1.1.2.4 | AOQ32_RS05535 or AOQ32_RS05530 | -
L-Lactate dehydrogenase, irreversible | 2 Ferricytochrome c + L-lactate => 2 Ferrocytochrome C + 2 H+ + Pyruvate | cytosol | - | AOQ32_RS04720 | -
L-Lactate dehydrogenase (ubiquinone) | L-lactate + Ubiquinone-8 => Pyruvate + Ubiquinol-8 | cytosol | 1.1.2.3 | AOQ32_RS04720 | -
L-Lactate dehydrogenase (menaquinone) | L-lactate + Menaquinone 8 => Menaquinol 8 + Pyruvate | cytosol | 1.1.2.3 | AOQ32_RS04720 | -
Malic Enzyme (NADP) | L-malate + NADP+ => CO2 + NADPH + Pyruvate | cytosol | 1.1.1.40 | AOQ32_RS00965 | -
phosphoenolpyruvate carboxylase, reversible | H+ + Oxaloacetate + phosphate <=> CO2 + H2O + Phosphoenolpyruvate | cytosol | 4.1.1.31 | AOQ32_RS03230 | -

Genes: AOQ32_RS04490, AOQ32_RS04485, AOQ32_RS03660, AOQ32_RS00435, AOQ32_RS07500, AOQ32_RS00345, AOQ32_RS05535, AOQ32_RS05530, AOQ32_RS04720, AOQ32_RS00965, AOQ32_RS03230, AOQ32_RS01145, AOQ32_RS06595, AOQ32_RS01975

Subsystem: Pyruvate metabolism